Thiamine diphosphate biosynthesis in Tessaracoccus aquimaris

Class: Cofactor biosynthesis. Proteins placed by automatic annotation (unreviewed entries).

Sub-pathway: 4-amino-2-methyl-5-diphosphomethylpyrimidine from 5-amino-1-(5-phospho-D-ribosyl)imidazole
Step 2 of 3: hydroxymethylpyrimidine kinase (EC 2.7.1.49); phosphooxymethylpyrimidine kinase (EC 2.7.4.7). Genes: BW730_16755 (A0A1Q2CS17)
  4-amino-5-hydroxymethyl-2-methylpyrimidine + ATP = 4-amino-2-methyl-5-(phosphooxymethyl)pyrimidine + ADP + H(+) [RHEA:23096]
  4-amino-2-methyl-5-(phosphooxymethyl)pyrimidine + ATP = 4-amino-2-methyl-5-(diphosphooxymethyl)pyrimidine + ADP [RHEA:19893]

Sub-pathway: 4-methyl-5-(2-phosphoethyl)-thiazole from 5-(2-hydroxyethyl)-4-methylthiazole
Step 1 of 1: hydroxyethylthiazole kinase (EC 2.7.1.50). Genes: thiM (BW730_16765, A0A1Q2CS07)
  5-(2-hydroxyethyl)-4-methylthiazole + ATP = 4-methyl-5-(2-phosphooxyethyl)-thiazole + ADP + H(+) [RHEA:24212]

Sub-pathway: thiamine phosphate from 4-amino-2-methyl-5-diphosphomethylpyrimidine and 4-methyl-5-(2-phosphoethyl)-thiazole
Step 1 of 1: thiamine phosphate synthase (EC 2.5.1.3). Genes: thiE (BW730_16760, A0A1Q2CRY9)
  2-(2-carboxy-4-methylthiazol-5-yl)ethyl phosphate + 4-amino-2-methyl-5-(diphosphooxymethyl)pyrimidine + 2 H(+) = thiamine phosphate + CO2 + diphosphate [RHEA:47848]
  4-methyl-5-(2-phosphooxyethyl)-thiazole + 4-amino-2-methyl-5-(diphosphooxymethyl)pyrimidine + H(+) = thiamine phosphate + diphosphate [RHEA:22328]
  2-[(2R,5Z)-2-carboxy-4-methylthiazol-5(2H)-ylidene]ethyl phosphate + 4-amino-2-methyl-5-(diphosphooxymethyl)pyrimidine + 2 H(+) = thiamine phosphate + CO2 + diphosphate [RHEA:47844]

Sub-pathway: thiamine diphosphate from thiamine phosphate
Step 1 of 1: thiamine-phosphate kinase (EC 2.7.4.16). Genes: thiL (BW730_03405, A0A1Q2CKS2)
  thiamine phosphate + ATP = thiamine diphosphate + ADP [RHEA:15913]
